One subsystem of EMBL GEMs Pisciglobus halotolerans DSM 27630, a genome-scale metabolic model of Pisciglobus halotolerans DSM 27630: 20 reactions and 29 genes.
The model file names no subsystems; reactions are grouped by the subsystem or pathway that their identifiers have in BiGG, VMH, KEGG or MetaCyc, so a group may be only a fragment of its pathway.

1. Enolase, EC 4.2.1.11
   D-Glycerate 2-phosphate <-> H2O + Phosphoenolpyruvate  (cytosol)
   Genes: WP_047390000.1

2. Pyruvate kinase, EC 2.7.1.40
   ADP + H+ + Phosphoenolpyruvate -> ATP + Pyruvate  (cytosol)
   Genes: WP_092092495.1

3. L-lactate dehydrogenase, EC 1.1.1.27
   L-Lactate + Nicotinamide adenine dinucleotide <-> H+ + Nicotinamide adenine dinucleotide - reduced + Pyruvate  (cytosol)
   Genes: WP_047389813.1

4. Pyruvate dehydrogenase, EC 2.3.1.12
   Coenzyme A + Nicotinamide adenine dinucleotide + Pyruvate -> Acetyl-CoA + CO2 + Nicotinamide adenine dinucleotide - reduced  (cytosol)
   Genes: (WP_047390136.1 and WP_092091480.1 and WP_092091482.1) or (WP_047390135.1 and WP_047390136.1 and WP_092091480.1 and WP_092091482.1)

5. Glycine-cleavage complex, EC 1.8.1.4
   Nicotinamide adenine dinucleotide + Dihydrolipolprotein -> H+ + Nicotinamide adenine dinucleotide - reduced + Lipoylprotein  (cytosol)
   Genes: WP_092090739.1 or WP_092091482.1

6. Phosphoglycerate mutase, EC 5.4.2.12
   D-Glycerate 2-phosphate <-> 3-Phospho-D-glycerate  (cytosol)
   Genes: WP_047390195.1 or WP_092090818.1 or WP_092092591.1

7. Phosphoglycerate kinase, EC 2.7.2.3
   3-Phospho-D-glycerate + ATP <-> 3-Phospho-D-glyceroyl phosphate + ADP  (cytosol)
   Genes: WP_092092081.1

8. Glyceraldehyde-3-phosphate dehydrogenase, EC 1.2.1.59
   Glyceraldehyde 3-phosphate + Nicotinamide adenine dinucleotide + Phosphate <-> 3-Phospho-D-glyceroyl phosphate + H+ + Nicotinamide adenine dinucleotide - reduced  (cytosol)
   Genes: WP_092092083.1

9. Fructose-bisphosphate aldolase, EC 4.1.2.13
   D-Fructose 1,6-bisphosphate <-> Dihydroxyacetone phosphate + Glyceraldehyde 3-phosphate  (cytosol)
   Genes: WP_047391050.1 or WP_047392322.1

10. Triose-phosphate isomerase, EC 5.3.1.1
   Dihydroxyacetone phosphate <-> Glyceraldehyde 3-phosphate  (cytosol)
   Genes: WP_047389998.1

11. Fructose-bisphosphatase, EC 3.1.3.11
   D-Fructose 1,6-bisphosphate + H2O -> D-Fructose 6-phosphate + Phosphate  (cytosol)
   Genes: WP_047391893.1

12. Phosphofructokinase, EC 2.7.1.11
   ATP + D-Fructose 6-phosphate -> ADP + D-Fructose 1,6-bisphosphate + H+  (cytosol)
   Genes: WP_047391481.1

13. Glucose-6-phosphate isomerase, EC 5.3.1.9
   D-Glucose 6-phosphate <-> D-Fructose 6-phosphate  (cytosol)
   Genes: WP_047392382.1

14. Glucose-6-phosphate phosphatase, EC 3.1.3.9
   D-Glucose 6-phosphate + H2O -> D-Glucose + Phosphate  (cytosol)
   Genes: WP_092090698.1

15. Hexokinase (D-glucose:ATP), EC 2.7.1.2
   ATP + D-Glucose -> ADP + D-Glucose 6-phosphate + H+  (cytosol)
   Genes: WP_092092434.1 or WP_092093579.1

16. 1,4-alpha-glucan branching enzyme (glycogen -> bglycogen), EC 2.4.1.18
   Glycogen -> Branching glycogen  (cytosol)
   Genes: WP_092092235.1

17. Glycogen phosphorylase, EC 2.4.1.1
   Branching glycogen + Phosphate -> D-Glucose 1-phosphate  (cytosol)
   Genes: WP_092092241.1

18. Glucose-1-phosphate adenylyltransferase, EC 2.7.7.27
   ATP + D-Glucose 1-phosphate + H+ -> ADPglucose + Diphosphate  (cytosol)
   Genes: WP_047390662.1 or WP_092091595.1 or WP_092092237.1

19. Glycogen synthase (ADPGlc), EC 2.4.1.21
   ADPglucose -> ADP + Glycogen + H+  (cytosol)
   Genes: WP_092092239.1 or WP_092093478.1

20. Glycogen phosphorylase
   Glycogen + Phosphate -> D-Glucose 1-phosphate  (cytosol)
   Genes: WP_092092235.1 or WP_092092241.1

Subsystem: Glycolysis / Gluconeogenesis